D-alanine biosynthesis in Methylophilus rhizosphaerae

Class: Amino-acid biosynthesis. Proteins placed by automatic annotation (unreviewed entries).

Sub-pathway: D-alanine from L-alanine
Step 1 of 1: alanine racemase (EC 5.1.1.1). Genes: SAMN05192566_0356 (A0A1G8ZJE9)
  L-alanine = D-alanine [RHEA:20249]
